# Chromatin organisation > nucleosome remodeling > other chromatin remodeling activities > Rad5/16-like group

Organism: Solanum lycopersicum
Source: MapMan bin assignment (MapMan store resource 539)

Chromatin organisation > nucleosome remodeling > other chromatin remodeling activities > Rad5/16-like group > chromatin remodeling factor (Rad5) (3):
LOC101243672, LOC101248847, LOC101267090

Chromatin organisation > nucleosome remodeling > other chromatin remodeling activities > Rad5/16-like group > chromatin remodeling factor (Rad5-like) (8):
LOC101249085, LOC101251601, Solyc05g044510, Solyc07g051960, Solyc07g051970, Solyc07g051980, Solyc07g052020, Solyc10g049750

Chromatin organisation > nucleosome remodeling > other chromatin remodeling activities > Rad5/16-like group > chromatin remodeling factor (Ris1) (2):
- LOC101243943 (chromodomain-helicase-DNA-binding protein 3)
- LOC101251257 (helicase-like transcription factor CHR28)

Identifier: 12.4.8.3
Parent bin: Chromatin organisation > nucleosome remodeling > other chromatin remodeling activities
Child terms with annotated genes: Chromatin organisation > nucleosome remodeling > other chromatin remodeling activities > Rad5/16-like group > chromatin remodeling factor (Rad5) (3); Chromatin organisation > nucleosome remodeling > other chromatin remodeling activities > Rad5/16-like group > chromatin remodeling factor (Rad5-like) (8); Chromatin organisation > nucleosome remodeling > other chromatin remodeling activities > Rad5/16-like group > chromatin remodeling factor (Ris1) (2)
